Organism: Actinidia chinensis
Source: MapMan bin assignment (PLAZA 5.0)

Genes assigned to this bin (2):
- Actinidia30258
- Actinidia39617

MapMan bin: Protein biosynthesis > translation initiation > Pre-Initiation Complex (PIC) module > eIF3 mRNA-to-PIC binding complex > component eIF3k
Identifier: 17.4.1.3.11
Parent bin: Protein biosynthesis > translation initiation > Pre-Initiation Complex (PIC) module > eIF3 mRNA-to-PIC binding complex
